Glycine biosynthesis in Bordetella pertussis 18323

Class: Amino-acid biosynthesis. Proteins placed by automatic annotation (unreviewed entries).

Sub-pathway: glycine from L-serine
Step 1 of 1: glycine hydroxymethyltransferase (EC 2.1.2.1). Genes: glyA (BN118_2863, A0A0T7CRX3)
  (6R)-5,10-methylene-5,6,7,8-tetrahydrofolate + glycine + H2O = (6S)-5,6,7,8-tetrahydrofolate + L-serine [RHEA:15481]
